Nucleotide-sugar metabolism in Enterococcus canis

Class: Carbohydrate metabolism. Proteins placed by automatic annotation (unreviewed entries).

Member: UTP--glucose-1-phosphate uridylyltransferase (EC 2.7.7.9). Genes: RU97_GL001936 (A0A1L8RFJ1), RU97_GL000268 (A0A1L8RJZ9)
  alpha-D-glucose 1-phosphate + UTP + H(+) = UDP-alpha-D-glucose + diphosphate [RHEA:19889]
